Multi-process regulation > SnRK1-kinase regulatory system > SnRK1 protein kinase complex > catalytic subunit alpha
Chlamydomonas reinhardtii, MapMan bin assignment (PLAZA 5.0)

Identifier: 27.3.1.1
Parent bin: Multi-process regulation > SnRK1-kinase regulatory system > SnRK1 protein kinase complex

Genes assigned to this bin (1):
- CHLRE_04g211600v5 (uncharacterized protein)
